Riboflavin metabolism - Rhodopseudomonas palustris BisB18
KEGG pathway rpc00740
Organism: Rhodopseudomonas palustris BisB18 (Prokaryotes > Bacteria > Alphaproteobacteria > Rhodopseudomonas)
Genes are placed on KEGG's reference pathway by orthology. The organism may not use every step.
Class: Metabolism > Metabolism of cofactors and vitamins

## Riboflavin biosynthesis, plants and bacteria, GTP => riboflavin/FMN/FAD (module M00125, complete in this genome)
(1) GTP => 2,5-Diamino-6-(5-phospho-D-ribosylamino)pyrimidin-4(3H)-one. GTP + 4 H2O <=> Formate + 2,5-Diamino-6-(5-phospho-D-ribosylamino)pyrimidin-4(3H)-one + 2 Orthophosphate (R00425, EC 3.5.4.25). Catalysed by 3,4-dihydroxy 2-butanone 4-phosphate synthase / GTP cyclohydrolase II: RPC_4298.
(2) 2,5-Diamino-6-(5-phospho-D-ribosylamino)pyrimidin-4(3H)-one => 5-Amino-6-(5'-phosphoribosylamino)uracil. 2,5-Diamino-6-(5-phospho-D-ribosylamino)pyrimidin-4(3H)-one + H2O <=> 5-Amino-6-(5'-phosphoribosylamino)uracil + Ammonia (R03459, EC 3.5.4.26). Catalysed by diaminohydroxyphosphoribosylaminopyrimidine deaminase / 5-amino-6-(5-phosphoribosylamino)uracil reductase: RPC_2661.
(3) 5-Amino-6-(5'-phosphoribosylamino)uracil => 5-Amino-6-(5'-phospho-D-ribitylamino)uracil. 5-Amino-6-(5'-phospho-D-ribitylamino)uracil + NADP+ <=> 5-Amino-6-(5'-phosphoribosylamino)uracil + NADPH + H+ (R03458, EC 1.1.1.193). Catalysed by diaminohydroxyphosphoribosylaminopyrimidine deaminase / 5-amino-6-(5-phosphoribosylamino)uracil reductase: RPC_2661.
(4) 5-Amino-6-(5'-phospho-D-ribitylamino)uracil => 5-Amino-6-(1-D-ribitylamino)uracil. 5-Amino-6-(5'-phospho-D-ribitylamino)uracil + H2O <=> 5-Amino-6-(1-D-ribitylamino)uracil + Orthophosphate (R07280, EC 3.1.3.104). Catalysed by FMN hydrolase / 5-amino-6-(5-phospho-D-ribitylamino)uracil phosphatase: RPC_0133.
(5) New starting compound: D-Ribulose 5-phosphate => L-3,4-Dihydroxybutan-2-one 4-phosphate. D-Ribulose 5-phosphate <=> L-3,4-Dihydroxybutan-2-one 4-phosphate + Formate (R07281, EC 4.1.99.12). Catalysed by 3,4-dihydroxy 2-butanone 4-phosphate synthase / GTP cyclohydrolase II: RPC_4298.
(6) 5-Amino-6-(1-D-ribitylamino)uracil + L-3,4-Dihydroxybutan-2-one 4-phosphate => 6,7-Dimethyl-8-(D-ribityl)lumazine. 5-Amino-6-(1-D-ribitylamino)uracil + L-3,4-Dihydroxybutan-2-one 4-phosphate <=> 6,7-Dimethyl-8-(D-ribityl)lumazine + 2 H2O + Orthophosphate (R04457, EC 2.5.1.78). Catalysed by 6,7-dimethyl-8-ribityllumazine synthase: RPC_1408, RPC_2663.
(7) 6,7-Dimethyl-8-(D-ribityl)lumazine => Riboflavin. 2 6,7-Dimethyl-8-(D-ribityl)lumazine <=> Riboflavin + 5-Amino-6-(1-D-ribitylamino)uracil (R00066, EC 2.5.1.9). Catalysed by riboflavin synthase: RPC_2662.
(8) Riboflavin => FMN. ATP + Riboflavin <=> ADP + FMN (R00549, EC 2.7.1.26). Catalysed by riboflavin kinase / FMN adenylyltransferase: RPC_1399.
(9) FMN => FAD. ATP + FMN <=> Diphosphate + FAD (R00161, EC 2.7.7.2). Catalysed by riboflavin kinase / FMN adenylyltransferase: RPC_1399.

## Further reactions
* FMN => Riboflavin. FMN + H2O <=> Riboflavin + Orthophosphate (R00548, EC 3.1.3.102). Catalysed by FMN hydrolase / 5-amino-6-(5-phospho-D-ribitylamino)uracil phosphatase: RPC_0133.
* Reduced FMN => Dimethylbenzimidazole. Reduced FMN + Oxygen <=> Dimethylbenzimidazole + D-Erythrose 4-phosphate + H2O (R09083, EC 1.13.11.79). Catalysed by 5,6-dimethylbenzimidazole synthase: RPC_3749.
* Dimethylallyl phosphate + Reduced FMN => Prenylated FMNH2. Dimethylallyl phosphate + Reduced FMN <=> Prenylated FMNH2 + Orthophosphate (R11225, EC 2.5.1.129). Catalysed by flavin prenyltransferase: RPC_0842, RPC_4782.
* Dimethylallyl diphosphate => Dimethylallyl phosphate. Dimethylallyl diphosphate + H2O <=> Dimethylallyl phosphate + Orthophosphate (R12896, EC 3.6.1.-). Catalysed by ADP-ribose diphosphatase: RPC_3722.

## Compounds on the reference map, across all species
FAD; GTP; FMN; D-Ribulose 5-phosphate; Dimethylallyl diphosphate; Riboflavin; Ribitol; Reduced riboflavin; 5-Amino-6-(5'-phosphoribosylamino)uracil; 2,5-Diamino-6-(5-phospho-D-ribosylamino)pyrimidin-4(3H)-one; FADH2; Prenol; Lumichrome; Reduced FMN; Dimethylbenzimidazole; 6,7-Dimethyl-8-(D-ribityl)lumazine; 5-Amino-6-(5'-phospho-D-ribitylamino)uracil; 5-Amino-6-(1-D-ribitylamino)uracil; 7-Hydroxy-6-methyl-8-ribityllumazine; L-3,4-Dihydroxybutan-2-one 4-phosphate; 2-Amino-5-formylamino-6-(5-phospho-D-ribosylamino)pyrimidin-4(3H)-one; 2,5-Diamino-6-(5-phospho-D-ribitylamino)pyrimidin-4(3H)-one; Dimethylallyl phosphate; Prenylated FMNH2

## Modules complete in this genome
* Riboflavin biosynthesis, plants and bacteria, GTP => riboflavin/FMN/FAD (M00125)

## Related pathways
* Pentose phosphate pathway; Pentose and glucuronate interconversions; Purine metabolism; Porphyrin metabolism; Terpenoid backbone biosynthesis
